Pseudomonas chlororaphis ATCC 174181
====================================

Carbohydrate-active enzymes of this genome, by CAZy family (locus or protein name [GenBank protein]).
Taxonomy ID: 587753
Lineage: cellular organisms; Bacteria; Pseudomonadati; Pseudomonadota; Gammaproteobacteria; Pseudomonadales; Pseudomonadaceae; Pseudomonas; group; Pseudomonas chlororaphis
Glycoside Hydrolases (GH) in 37 proteins; GlycosylTransferases (GT) in 47 proteins; Polysaccharide Lyases (PL) in 2 proteins; Carbohydrate Esterases (CE) in 5 proteins; Auxiliary Activitys (AA) in 3 proteins; Carbohydrate-Binding Modules (CBM) in 13 proteins

GH3 (2): PUP51_10905 (NagZ) [WDH44325.1]; PUP51_07810 (BglX) [WDH42806.1]
GH13 (4): PUP51_15175 [WDH44201.1]; PUP51_15140 (TreS) [WDH44194.1]; PUP51_15135 [WDH44193.1]; PUP51_26130 (TreC) [WDH40360.1]
GH15 (1): PUP51_22120 [WDH39607.1]
GH17 (1): PUP51_09450 [WDH43126.1]
GH17+GT2 (1): PUP51_06805 [WDH42617.1]
GH18 (1): PUP51_17780 [WDH38795.1]
GH18+CBM12 (1): PUP51_11315 [WDH43467.1]
GH19 (2): PUP51_11610 [WDH43520.1]; PUP51_07230 [WDH42697.1]
GH23 (3): PUP51_23040 [WDH39770.1]; PUP51_06370 (MltF) [WDH42531.1]; PUP51_10830 [WDH43384.1]
GH23+CBM50+CBM50 (1): PUP51_14560 [WDH44082.1]
GH32 (1): PUP51_16395 [WDH38526.1]
GH39 (1): PUP51_27825 [WDH40675.1]
GH50 (1): PUP51_07485 [WDH42746.1]
GH68 (1): PUP51_26445 [WDH40420.1]
GH73 (1): PUP51_08935 (FlgJ) [WDH43024.1]
GH77 (1): PUP51_15180 (MalQ) [WDH44202.1]
GH102 (1): PUP51_30060 [WDH41097.1]
GH103 (2): PUP51_28570 (MltB) [WDH40815.1]; PUP51_28535 [WDH40808.1]
GH166+CE21 (1): PUP51_16525 [WDH38550.1]
GH186 (2): PUP51_03165 [WDH41925.1]; PUP51_06560 [WDH42568.1]
GHnc (4): PUP51_19835 [WDH39175.1]; PUP51_15715 [WDH38401.1]; PUP51_09945 (MltG) [WDH43220.1]; PUP51_28565 [WDH40814.1]
GT2 (8): PUP51_03470 [WDH41985.1]; PUP51_15895 (ArnC) [WDH38433.1]; PUP51_06165 (Alg8) [WDH44306.1]; PUP51_27805 [WDH44434.1]; PUP51_26000 [WDH40334.1]; PUP51_23185 [WDH39798.1]; PUP51_03170 (MdoH) [WDH41926.1]; PUP51_01985 (PgaC) [WDH41703.1]
GT2+GT2 (1): PUP51_08990 [WDH43034.1]
GT2+GT2+GTnc (1): PUP51_08950 [WDH43027.1]
GT4 (16): PUP51_16500 (PelF) [WDH38545.1]; PUP51_03640 [WDH42019.1]; PUP51_00845 [WDH41483.1]; PUP51_23180 [WDH39797.1]; PUP51_00880 [WDH41490.1]; PUP51_00840 [WDH41482.1]; PUP51_03665 [WDH42024.1]; PUP51_03610 [WDH42013.1]; PUP51_23175 [WDH39796.1]; PUP51_27830 [WDH40676.1]; PUP51_25310 [WDH40200.1]; PUP51_05785 [WDH42417.1]; PUP51_00875 [WDH41489.1]; PUP51_00885 [WDH41491.1]; PUP51_27820 [WDH40674.1]; PUP51_27835 [WDH40677.1]
GT5 (1): PUP51_15190 (GlgA) [WDH44204.1]
GT9 (2): PUP51_03605 (WaaC) [WDH42012.1]; PUP51_03600 (WaaF) [WDH42011.1]
GT19 (1): PUP51_06920 (LpxB) [WDH44309.1]
GT28 (1): PUP51_26680 (MurG) [WDH40465.1]
GT30 (1): PUP51_03720 (WaaA) [WDH42032.1]
GT35 (1): PUP51_03050 [WDH41903.1]
GT51 (4): PUP51_30370 (MtgA) [WDH41157.1]; PUP51_04420 (PbpC) [WDH44296.1]; PUP51_03320 [WDH44288.1]; PUP51_27610 (MrcB) [WDH40634.1]
GT83 (1): PUP51_15880 (ArnT) [WDH38431.1]
GT104 (1): PUP51_22930 (EarP) [WDH39749.1]
GT119 (2): PUP51_28575 (RodA) [WDH44439.1]; PUP51_26685 (FtsW) [WDH44425.1]
GT121 (1): PUP51_03675 [WDH42025.1]
GTnc (3): PUP51_03655 [WDH42022.1]; PUP51_17905 [WDH38819.1]; PUP51_09010 (PseG) [WDH43038.1]
PL5 (1): PUP51_06135 [WDH42486.1]
PL7 (1): PUP51_29995 [WDH41084.1]
CE4 (1): PUP51_23500 (PuuE) [WDH39859.1]
CE4+GH153 (1): PUP51_01980 (PgaB) [WDH41702.1]
CE9 (1): PUP51_06400 (NagA) [WDH42537.1]
CE11 (1): PUP51_26650 (LpxC) [WDH40459.1]
AA10 (2): PUP51_11310 [WDH43466.1]; PUP51_17785 [WDH38796.1]
AA10+CBM73 (1): PUP51_27130 (GbpA) [WDH40545.1]
CBM32+CBM5+CBM5 (1): PUP51_28365 [WDH40775.1]
CBM48+GH13 (3): PUP51_15185 (TreZ) [WDH44203.1]; PUP51_15145 (GlgB) [WDH44195.1]; PUP51_15165 (GlgX) [WDH44199.1]
CBM50 (5): PUP51_02255 [WDH41752.1]; PUP51_03855 [WDH44293.1]; PUP51_02630 (LysM) [WDH41824.1]; PUP51_01175 [WDH41548.1]; PUP51_07005 [WDH42653.1]